Serine biosynthesis in Caulobacter vibrioides CB15

Genome GCF_000006905.1 (Alphaproteobacteria); 4 of 4 orthologous groups present.

- SerA, Phosphoglycerate dehydrogenase (COG0111; EC 1.1.1.95): CC_RS16790 (WP_010921048.1, 526 aa)
  (2R)-3-phosphoglycerate + NAD(+) = 3-phosphooxypyruvate + NADH + H(+)
- SerC, Phosphoserine aminotransferase (COG1932; EC 2.6.1.52): CC_RS16795 (WP_010921049.1, 396 aa)
  (1) O-phospho-L-serine + 2-oxoglutarate = 3-phosphooxypyruvate + L-glutamate. (2) 4-(phosphooxy)-L-threonine + 2-oxoglutarate = (R)-3-hydroxy-2-oxo-4-phosphooxybutanoate + L-glutamate
- SerB, Phosphoserine phosphatase (COG0560; EC 3.1.3.3): CC_RS10020 (WP_012640365.1, 216 aa), CC_RS10230 (WP_012640373.1, 222 aa), CC_RS10940 (WP_012640406.1, 292 aa)
  (1) O-phospho-L-serine + H2O = L-serine + phosphate. (2) O-phospho-D-serine + H2O = D-serine + phosphate
- GlyA, Glycine/serine hydroxymethyltransferase (COG0112; EC 2.1.2.1): CC_RS07115 (WP_012640217.1, 428 aa)
  (6R)-5,10-methylene-5,6,7,8-tetrahydrofolate + glycine + H2O = (6S)-5,6,7,8-tetrahydrofolate + L-serine
